Organism: Mycoplasma crocodyli MP145. Proteins placed by automatic annotation (unreviewed entries).

Member: glycine hydroxymethyltransferase (EC 2.1.2.1). Genes: glyA (MCRO_0311, D5E5B5)
  (6R)-5,10-methylene-5,6,7,8-tetrahydrofolate + glycine + H2O = (6S)-5,6,7,8-tetrahydrofolate + L-serine [RHEA:15481]
Member: methenyltetrahydrofolate cyclohydrolase (EC 3.5.4.9); methylenetetrahydrofolate dehydrogenase (NADP(+)) (EC 1.5.1.5). Genes: folD (MCRO_0544, D5E5X0)
  (6R)-5,10-methenyltetrahydrofolate + H2O = (6R)-10-formyltetrahydrofolate + H(+) [RHEA:23700]
  (6R)-5,10-methylene-5,6,7,8-tetrahydrofolate + NADP(+) = (6R)-5,10-methenyltetrahydrofolate + NADPH [RHEA:22812]

Pathway: tetrahydrofolate interconversion (one-carbon metabolism) in Mycoplasma crocodyli MP145.
